# Medtr3g113030 targets

Organism: Medicago truncatula
Source: PlantRegMap
Method: promoter scan with the factor's binding motif, no further support

Genes with the motif in their promoter (1291):
Medtr0001s0120, Medtr0002s0110, Medtr0002s0540, Medtr0002s0650, Medtr0002s1160, Medtr0002s1250, Medtr0004s0230, Medtr0007s0290, Medtr0008s0470, Medtr0010s0050, Medtr0010s0130, Medtr0011s0340, Medtr0018s0300, Medtr0020s0120, Medtr0028s0170, Medtr0028s0290, Medtr0030s0160, Medtr0032s0170, Medtr0036s0020, Medtr0037s0160, Medtr0038s0040, Medtr0043s0080, Medtr0051s0120, Medtr0068s0070, Medtr0077s0010,
Medtr0084s0060, Medtr0087s0030, Medtr0115s0020, Medtr0127s0030, Medtr0128s0060, Medtr0133s0060, Medtr0155s0050, Medtr0166s0030, Medtr0180s0050, Medtr0195s0040, Medtr0274s0030, Medtr0280s0030, Medtr0308s0060, Medtr0322s0040, Medtr0401s0010, Medtr0433s0040, Medtr0433s0050, Medtr0459s0020, Medtr0464s0020, Medtr0482s0010, Medtr0608s0010, Medtr0638s0020, Medtr0653s0040, Medtr0654s0010, Medtr0672s0010,
Medtr0794s0010, Medtr0853s0010, Medtr1088s0010, Medtr1189s0020, Medtr1352s0010, Medtr1462s0010, Medtr1588s0010, Medtr1880s0010, Medtr1g007430, Medtr1g008160, Medtr1g008340, Medtr1g009200, Medtr1g011670, Medtr1g012440, Medtr1g012470, Medtr1g012910, Medtr1g013640, Medtr1g014060, Medtr1g014280, Medtr1g014450, Medtr1g014730, Medtr1g015073, Medtr1g015240, Medtr1g015677, Medtr1g015860,
Medtr1g016740, Medtr1g016760, Medtr1g017260, Medtr1g017400, Medtr1g017580, Medtr1g018480, Medtr1g019050, Medtr1g019230, Medtr1g019810, Medtr1g021390, Medtr1g021470, Medtr1g021700, Medtr1g021875, Medtr1g021990, Medtr1g022190, Medtr1g022255, Medtr1g022305, Medtr1g022340, Medtr1g025190, Medtr1g025500, Medtr1g025950, Medtr1g026350, Medtr1g026470, Medtr1g027250, Medtr1g027860,
Medtr1g028200, Medtr1g029310, Medtr1g029860, Medtr1g030250, Medtr1g030400, Medtr1g031080, Medtr1g031700, Medtr1g031790, Medtr1g031820, Medtr1g032070, Medtr1g032570, Medtr1g032980, Medtr1g033600, Medtr1g034010, Medtr1g034260, Medtr1g034290, Medtr1g034340, Medtr1g034785, Medtr1g035220, Medtr1g035250, Medtr1g035260, Medtr1g035690, Medtr1g037710, Medtr1g038793, Medtr1g038860,
Medtr1g040100, Medtr1g040535, Medtr1g040565, Medtr1g040575, Medtr1g040590, Medtr1g041135, Medtr1g042230, Medtr1g044605, Medtr1g045050, Medtr1g045130, Medtr1g046580, Medtr1g047060, Medtr1g047250, Medtr1g047960, Medtr1g048320, Medtr1g048340, Medtr1g048790, Medtr1g048880, Medtr1g049120, Medtr1g049270, Medtr1g051205, Medtr1g051400, Medtr1g052435, Medtr1g053525, Medtr1g053835,
Medtr1g054745, Medtr1g054835, Medtr1g055205, Medtr1g055235, Medtr1g056460, Medtr1g057430, Medtr1g058050, Medtr1g058390, Medtr1g058400, Medtr1g058430, Medtr1g059590, Medtr1g060930, Medtr1g061910, Medtr1g062760, Medtr1g063350, Medtr1g063830, Medtr1g067040, Medtr1g067170, Medtr1g067650, Medtr1g069130, Medtr1g069200, Medtr1g069450, Medtr1g069900, Medtr1g070020, Medtr1g070525,
Medtr1g073340, Medtr1g073350, Medtr1g073420, Medtr1g073580, Medtr1g073690, Medtr1g074120, Medtr1g075047, Medtr1g075740, Medtr1g075840, Medtr1g076100, Medtr1g076110, Medtr1g076220, Medtr1g077960, Medtr1g078230, Medtr1g079430, Medtr1g082390, Medtr1g083250, Medtr1g083570, Medtr1g083780, Medtr1g085020, Medtr1g086160, Medtr1g086190, Medtr1g087390, Medtr1g088260, Medtr1g089160,
Medtr1g089820, Medtr1g090140, Medtr1g090723, Medtr1g093600, Medtr1g094010, Medtr1g096410, Medtr1g096640, Medtr1g097240, Medtr1g097450, Medtr1g097470, Medtr1g098650, Medtr1g098733, Medtr1g099085, Medtr1g101630, Medtr1g102390, Medtr1g102860, Medtr1g103160, Medtr1g103510, Medtr1g103870, Medtr1g104650, Medtr1g105065, Medtr1g105430, Medtr1g105470, Medtr1g105585, Medtr1g105900,
Medtr1g111160, Medtr1g112060, Medtr1g112590, Medtr1g112830, Medtr1g114020, Medtr1g114460, Medtr1g115335, Medtr1g115405, Medtr1g115485, Medtr1g116380, Medtr1g116660, Medtr1g423950, Medtr1g492940, Medtr2126s0020, Medtr2g005590, Medtr2g006000, Medtr2g007360, Medtr2g008430, Medtr2g008500, Medtr2g008920, Medtr2g010160, Medtr2g010690, Medtr2g011270, Medtr2g011470, Medtr2g011640,
Medtr2g012270, Medtr2g013330, Medtr2g013695, Medtr2g014050, Medtr2g014770, Medtr2g015210, Medtr2g015470, Medtr2g015580, Medtr2g015700, Medtr2g016080, Medtr2g016800, Medtr2g017495, Medtr2g017540, Medtr2g017550, Medtr2g017590, Medtr2g018530, Medtr2g018740, Medtr2g019220, Medtr2g019270, Medtr2g019390, Medtr2g019990, Medtr2g020020, Medtr2g020150, Medtr2g020280, Medtr2g020420,
Medtr2g020540, Medtr2g020870, Medtr2g020930, Medtr2g021430, Medtr2g021530, Medtr2g022100, Medtr2g022280, Medtr2g022350, Medtr2g022580, Medtr2g023140, Medtr2g023800, Medtr2g023990, Medtr2g027530, Medtr2g029390, Medtr2g029990, Medtr2g030220, Medtr2g030530, Medtr2g030570, Medtr2g030720, Medtr2g031810, Medtr2g031980, Medtr2g033590, Medtr2g033950, Medtr2g034120, Medtr2g034445,
Medtr2g034560, Medtr2g035940, Medtr2g037300, Medtr2g038000, Medtr2g039800, Medtr2g039920, Medtr2g041600, Medtr2g042370, Medtr2g042430, Medtr2g042640, Medtr2g042650, Medtr2g042700, Medtr2g043880, Medtr2g044320, Medtr2g045540, Medtr2g046980, Medtr2g049400, Medtr2g054250, Medtr2g055360, Medtr2g055840, Medtr2g058840, Medtr2g059060, Medtr2g059230, Medtr2g059470, Medtr2g060520,
Medtr2g062370, Medtr2g062840, Medtr2g064760, Medtr2g067910, Medtr2g067970, Medtr2g072260, Medtr2g072690, Medtr2g072830, Medtr2g072970, Medtr2g073090, Medtr2g076460, Medtr2g077020, Medtr2g077960, Medtr2g078420, Medtr2g079400, Medtr2g082165, Medtr2g082640, Medtr2g082850, Medtr2g082880, Medtr2g084360, Medtr2g084425, Medtr2g084530, Medtr2g084825, Medtr2g086900, Medtr2g087270,
Medtr2g088955, Medtr2g089100, Medtr2g089620, Medtr2g090440, Medtr2g090525, Medtr2g090655, Medtr2g090765, Medtr2g091155, Medtr2g091315, Medtr2g093510, Medtr2g094420, Medtr2g095710, Medtr2g095720, Medtr2g095980, Medtr2g098440, Medtr2g099060, Medtr2g100630, Medtr2g101500, Medtr2g102390, Medtr2g102640, Medtr2g104350, Medtr2g104800, Medtr2g104940, Medtr2g104950, Medtr2g105260,
Medtr2g105710, Medtr2g105830, Medtr2g435360, Medtr2g435800, Medtr2g436310, Medtr2g437250, Medtr2g437660, Medtr2g438400, Medtr2g449940, Medtr2g450040, Medtr2g450060, Medtr2g450200, Medtr2g450410, Medtr2g450870, Medtr2g451100, Medtr2g451270, Medtr2g461670, Medtr2g461950, Medtr3g006570, Medtr3g007330, Medtr3g007490, Medtr3g008350, Medtr3g008920, Medtr3g010180, Medtr3g010630,
Medtr3g010760, Medtr3g011860, Medtr3g012070, Medtr3g012380, Medtr3g014430, Medtr3g015690, Medtr3g017470, Medtr3g019810, Medtr3g020230, Medtr3g020560, Medtr3g022570, Medtr3g023720, Medtr3g023750, Medtr3g027675, Medtr3g028140, Medtr3g028465, Medtr3g029850, Medtr3g029890, Medtr3g030310, Medtr3g031030, Medtr3g031600, Medtr3g031890, Medtr3g033980, Medtr3g035480, Medtr3g040810,
Medtr3g045530, Medtr3g045660, Medtr3g046370, Medtr3g047890, Medtr3g048350, Medtr3g048590, Medtr3g049410, Medtr3g049795, Medtr3g049850, Medtr3g050500, Medtr3g055120, Medtr3g057990, Medtr3g058250, Medtr3g058430, Medtr3g060870, Medtr3g060970, Medtr3g062020, Medtr3g062250, Medtr3g062590, Medtr3g064240, Medtr3g064300, Medtr3g064900, Medtr3g066060, Medtr3g067645, Medtr3g069620,
Medtr3g069670, Medtr3g070770, Medtr3g071510, Medtr3g073240, Medtr3g073390, Medtr3g073940, Medtr3g075180, Medtr3g077720, Medtr3g078190, Medtr3g078450, Medtr3g078470, Medtr3g078623, Medtr3g079450, Medtr3g079510, Medtr3g079640, Medtr3g079810, Medtr3g080400, Medtr3g080720, Medtr3g080810, Medtr3g081150, Medtr3g081410, Medtr3g081430, Medtr3g081440, Medtr3g081650, Medtr3g082350,
Medtr3g083005, Medtr3g083830, Medtr3g085530, Medtr3g085910, Medtr3g086450, Medtr3g086960, Medtr3g087250, Medtr3g088010, Medtr3g088475, Medtr3g089420, Medtr3g094710, Medtr3g094780, Medtr3g095800, Medtr3g096150, Medtr3g096900, Medtr3g098360, Medtr3g098630, Medtr3g099080, Medtr3g099990, Medtr3g101050, Medtr3g101100, Medtr3g101600, Medtr3g102770, Medtr3g102780, Medtr3g103120,
Medtr3g103310, Medtr3g103380, Medtr3g103410, Medtr3g104000, Medtr3g104120, Medtr3g104510, Medtr3g104670, Medtr3g105000, Medtr3g105480, Medtr3g106040, Medtr3g106775, Medtr3g107310, Medtr3g107600, Medtr3g107740, Medtr3g108080, Medtr3g108650, Medtr3g110180, Medtr3g110400, Medtr3g111160, Medtr3g111240, Medtr3g112020, Medtr3g113130, Medtr3g113930, Medtr3g117500, Medtr3g434910,
Medtr3g435250, Medtr3g436500, Medtr3g436570, Medtr3g453120, Medtr3g455890, Medtr3g463200, Medtr3g465040, Medtr3g465780, Medtr3g466000, Medtr3g479590, Medtr4g006220, Medtr4g006710, Medtr4g007410, Medtr4g008000, Medtr4g008110, Medtr4g008140, Medtr4g008660, Medtr4g009690, Medtr4g009980, Medtr4g010650, Medtr4g011110, Medtr4g011230, Medtr4g011650, Medtr4g013385, Medtr4g014440,
Medtr4g014480, Medtr4g014760, Medtr4g015060, Medtr4g016870, Medtr4g017040, Medtr4g017470, Medtr4g017680, Medtr4g018940, Medtr4g019070, Medtr4g019110, Medtr4g021265, Medtr4g021825, Medtr4g022350, Medtr4g022800, Medtr4g023920, Medtr4g024600, Medtr4g024735, Medtr4g025400, Medtr4g025420, Medtr4g025610, Medtr4g025750, Medtr4g031670, Medtr4g033005, Medtr4g033145, Medtr4g035250,
Medtr4g035268, Medtr4g035353, Medtr4g035735, Medtr4g035750, Medtr4g036215, Medtr4g036760, Medtr4g037245, Medtr4g037255, Medtr4g037510, Medtr4g037715, Medtr4g039400, Medtr4g040530, Medtr4g043640, Medtr4g044373, Medtr4g044663, Medtr4g045743, Medtr4g045853, Medtr4g046673, Medtr4g046720, Medtr4g048590, Medtr4g049390, Medtr4g049480, Medtr4g051450, Medtr4g051460, Medtr4g052530,
Medtr4g052650, Medtr4g055833, Medtr4g055843, Medtr4g057120, Medtr4g060590, Medtr4g060790, Medtr4g061590, Medtr4g062290, Medtr4g062330, Medtr4g062340, Medtr4g062510, Medtr4g062550, Medtr4g063625, Medtr4g063810, Medtr4g064813, Medtr4g065030, Medtr4g065410, Medtr4g065770, Medtr4g065800, Medtr4g069350, Medtr4g069960, Medtr4g070950, Medtr4g070970, Medtr4g071180, Medtr4g071445,
Medtr4g072030, Medtr4g073490, Medtr4g073720, Medtr4g074480, Medtr4g075490, Medtr4g075550, Medtr4g076490, Medtr4g076525, Medtr4g076530, Medtr4g077180, Medtr4g077240, Medtr4g077620, Medtr4g078120, Medtr4g079750, Medtr4g079980, Medtr4g081350, Medtr4g082140, Medtr4g082160, Medtr4g084780, Medtr4g085800, Medtr4g086760, Medtr4g088080, Medtr4g088355, Medtr4g089010, Medtr4g089045,
Medtr4g090580, Medtr4g090960, Medtr4g091000, Medtr4g091990, Medtr4g092320, Medtr4g092515, Medtr4g093670, Medtr4g094100, Medtr4g094415, Medtr4g094488, Medtr4g094520, Medtr4g094912, Medtr4g097080, Medtr4g098610, Medtr4g098825, Medtr4g099050, Medtr4g099230, Medtr4g100640, Medtr4g100870, Medtr4g101060, Medtr4g101070, Medtr4g101640, Medtr4g101650, Medtr4g102610, Medtr4g104300,
Medtr4g104680, Medtr4g106460, Medtr4g106960, Medtr4g106990, Medtr4g107210, Medtr4g107720, Medtr4g109490, Medtr4g109970, Medtr4g113070, Medtr4g113530, Medtr4g114330, Medtr4g116070, Medtr4g116170, Medtr4g116290, Medtr4g117400, Medtr4g117850, Medtr4g118470, Medtr4g118800, Medtr4g119430, Medtr4g119770, Medtr4g119930, Medtr4g120270, Medtr4g120290, Medtr4g120990, Medtr4g121020,
Medtr4g121060, Medtr4g121510, Medtr4g122840, Medtr4g123547, Medtr4g125300, Medtr4g126330, Medtr4g128190, Medtr4g129440, Medtr4g129920, Medtr4g130350, Medtr4g130510, Medtr4g131370, Medtr4g131680, Medtr4g131690, Medtr4g131710, Medtr4g131760, Medtr4g133060, Medtr4g133450, Medtr4g133760, Medtr4g134110, Medtr4g134190, Medtr4g134390, Medtr4g485550, Medtr4g485560, Medtr5g004960,
Medtr5g005160, Medtr5g005560, Medtr5g005780, Medtr5g005860, Medtr5g005870, Medtr5g006600, Medtr5g006620, Medtr5g006710, Medtr5g007030, Medtr5g007240, Medtr5g007860, Medtr5g008670, Medtr5g009280, Medtr5g010500, Medtr5g010890, Medtr5g012840, Medtr5g018370, Medtr5g019140, Medtr5g019300, Medtr5g019390, Medtr5g019790, Medtr5g019930, Medtr5g021340, Medtr5g022010, Medtr5g022020,
Medtr5g022110, Medtr5g022250, Medtr5g022780, Medtr5g023050, Medtr5g024850, Medtr5g024920, Medtr5g024973, Medtr5g025200, Medtr5g026430, Medtr5g029510, Medtr5g029535, Medtr5g029600, Medtr5g032090, Medtr5g032600, Medtr5g033170, Medtr5g033500, Medtr5g034530, Medtr5g034590, Medtr5g034880, Medtr5g034990, Medtr5g035370, Medtr5g035540, Medtr5g036087, Medtr5g037100, Medtr5g037120,
Medtr5g037400, Medtr5g037810, Medtr5g037840, Medtr5g037930, Medtr5g038210, Medtr5g038325, Medtr5g042200, Medtr5g043835, Medtr5g045890, Medtr5g046410, Medtr5g046995, Medtr5g047670, Medtr5g048070, Medtr5g048160, Medtr5g049460, Medtr5g049720, Medtr5g055350, Medtr5g055410, Medtr5g055420, Medtr5g055920, Medtr5g056395, Medtr5g056500, Medtr5g056860, Medtr5g059620, Medtr5g061080,
Medtr5g062080, Medtr5g062230, Medtr5g062510, Medtr5g063480, Medtr5g064117, Medtr5g064550, Medtr5g064750, Medtr5g067240, Medtr5g067640, Medtr5g069465, Medtr5g070010, Medtr5g070360, Medtr5g070810, Medtr5g070860, Medtr5g071350, Medtr5g073200, Medtr5g074560, Medtr5g074860, Medtr5g075030, Medtr5g076170, Medtr5g076280, Medtr5g076810, Medtr5g077370, Medtr5g078040, Medtr5g078600,
Medtr5g078800, Medtr5g078810, Medtr5g078860, Medtr5g079130, Medtr5g079810, Medtr5g079840, Medtr5g079880, Medtr5g080780, Medtr5g080790, Medtr5g081070, Medtr5g082420, Medtr5g082740, Medtr5g082890, Medtr5g082940, Medtr5g083740, Medtr5g084730, Medtr5g084777, Medtr5g084810, Medtr5g085480, Medtr5g085490, Medtr5g085760, Medtr5g085980, Medtr5g086310, Medtr5g087490, Medtr5g088320,
Medtr5g088610, Medtr5g089915, Medtr5g091890, Medtr5g092250, Medtr5g092350, Medtr5g092390, Medtr5g092450, Medtr5g092815, Medtr5g094060, Medtr5g095520, Medtr5g095880, Medtr5g096150, Medtr5g096260, Medtr5g096490, Medtr5g096840, Medtr5g097130, Medtr5g097170, Medtr5g097730, Medtr5g098620, Medtr5g459570, Medtr6g004440, Medtr6g004610, Medtr6g004630, Medtr6g005030, Medtr6g005620,
Medtr6g006910, Medtr6g007175, Medtr6g007653, Medtr6g008500, Medtr6g011240, Medtr6g012690, Medtr6g012760, Medtr6g012765, Medtr6g012960, Medtr6g015170, Medtr6g015260, Medtr6g015280, Medtr6g016805, Medtr6g018780, Medtr6g018790, Medtr6g022200, Medtr6g022320, Medtr6g022450, Medtr6g023070, Medtr6g023685, Medtr6g023835, Medtr6g023910, Medtr6g024020, Medtr6g025490, Medtr6g025730,
Medtr6g027930, Medtr6g027960, Medtr6g027990, Medtr6g028130, Medtr6g032915, Medtr6g033215, Medtr6g033270, Medtr6g033495, Medtr6g034795, Medtr6g034830, Medtr6g035365, Medtr6g037370, Medtr6g037530, Medtr6g038180, Medtr6g038550, Medtr6g038940, Medtr6g039100, Medtr6g039180, Medtr6g042090, Medtr6g042660, Medtr6g043280, Medtr6g043790, Medtr6g045377, Medtr6g046890, Medtr6g048240,
Medtr6g048250, Medtr6g049080, Medtr6g049110, Medtr6g051660, Medtr6g052375, Medtr6g052660, Medtr6g052740, Medtr6g053000, Medtr6g054150, Medtr6g055210, Medtr6g059770, Medtr6g060075, Medtr6g061610, Medtr6g061840, Medtr6g065960, Medtr6g069600, Medtr6g072495, Medtr6g072500, Medtr6g074640, Medtr6g075170, Medtr6g078250, Medtr6g078980, Medtr6g079470, Medtr6g080310, Medtr6g082250,
Medtr6g082510, Medtr6g085150, Medtr6g086020, Medtr6g086560, Medtr6g086805, Medtr6g086885, Medtr6g088180, Medtr6g088545, Medtr6g088670, Medtr6g088695, Medtr6g089250, Medtr6g090030, Medtr6g090090, Medtr6g090405, Medtr6g091750, Medtr6g092970, Medtr6g093150, Medtr6g445300, Medtr6g452500, Medtr6g460620, Medtr6g461810, Medtr6g461980, Medtr6g461990, Medtr6g463210, Medtr6g463430,
Medtr6g464960, Medtr6g465450, Medtr6g465730, Medtr6g466340, Medtr6g466390, Medtr6g471790, Medtr7g005780, Medtr7g006280, Medtr7g006630, Medtr7g009270, Medtr7g009470, Medtr7g009510, Medtr7g010160, Medtr7g010180, Medtr7g011550, Medtr7g011690, Medtr7g012800, Medtr7g012820, Medtr7g014220, Medtr7g014510, Medtr7g014910, Medtr7g015190, Medtr7g016950, Medtr7g017090, Medtr7g017900,
Medtr7g017980, Medtr7g018670, Medtr7g021825, Medtr7g022360, Medtr7g022730, Medtr7g024373, Medtr7g024540, Medtr7g024760, Medtr7g024940, Medtr7g026230, Medtr7g026700, Medtr7g027027, Medtr7g027190, Medtr7g028415, Medtr7g029100, Medtr7g032820, Medtr7g033120, Medtr7g033150, Medtr7g033315, Medtr7g033540, Medtr7g033945, Medtr7g034120, Medtr7g035155, Medtr7g039530, Medtr7g039540,
Medtr7g039660, Medtr7g045350, Medtr7g051510, Medtr7g052340, Medtr7g052820, Medtr7g052895, Medtr7g055763, Medtr7g056100, Medtr7g056677, Medtr7g056800, Medtr7g057560, Medtr7g058670, Medtr7g060030, Medtr7g060450, Medtr7g060830, Medtr7g063390, Medtr7g063670, Medtr7g064000, Medtr7g064080, Medtr7g065600, Medtr7g066920, Medtr7g068570, Medtr7g068680, Medtr7g069640, Medtr7g069700,
Medtr7g070630, Medtr7g070800, Medtr7g070910, Medtr7g072390, Medtr7g072500, Medtr7g072720, Medtr7g073230, Medtr7g074100, Medtr7g074990, Medtr7g075820, Medtr7g077150, Medtr7g077310, Medtr7g078590, Medtr7g078800, Medtr7g079480, Medtr7g079870, Medtr7g081280, Medtr7g081290, Medtr7g083180, Medtr7g084020, Medtr7g084620, Medtr7g086190, Medtr7g086430, Medtr7g086630, Medtr7g088260,
Medtr7g088310, Medtr7g089700, Medtr7g089790, Medtr7g091390, Medtr7g091770, Medtr7g092810, Medtr7g093560, Medtr7g095190, Medtr7g095350, Medtr7g095580, Medtr7g096100, Medtr7g096450, Medtr7g096460, Medtr7g098360, Medtr7g101800, Medtr7g102460, Medtr7g103450, Medtr7g104480, Medtr7g105510, Medtr7g105850, Medtr7g106590, Medtr7g106750, Medtr7g106910, Medtr7g108210, Medtr7g108865,
Medtr7g109790, Medtr7g110160, Medtr7g110390, Medtr7g110720, Medtr7g110730, Medtr7g111120, Medtr7g111780, Medtr7g112460, Medtr7g112490, Medtr7g113980, Medtr7g115010, Medtr7g115020, Medtr7g117060, Medtr7g117490, Medtr7g118310, Medtr7g406880, Medtr7g445390, Medtr7g446510, Medtr7g481620, Medtr8g005100, Medtr8g005865, Medtr8g006905, Medtr8g007390, Medtr8g007445, Medtr8g007670,
Medtr8g008740, Medtr8g008820, Medtr8g011380, Medtr8g011625, Medtr8g011740, Medtr8g012072, Medtr8g012240, Medtr8g012270, Medtr8g012400, Medtr8g012605, Medtr8g012805, Medtr8g012860, Medtr8g012875, Medtr8g012890, Medtr8g012895, Medtr8g012930, Medtr8g012935, Medtr8g013035, Medtr8g013680, Medtr8g013730, Medtr8g014390, Medtr8g014900, Medtr8g016170, Medtr8g018130, Medtr8g018270,
Medtr8g018420, Medtr8g019480, Medtr8g019710, Medtr8g020330, Medtr8g020590, Medtr8g020860, Medtr8g020915, Medtr8g020965, Medtr8g021030, Medtr8g021420, Medtr8g022110, Medtr8g023620, Medtr8g024350, Medtr8g024640, Medtr8g024650, Medtr8g027740, Medtr8g027900, Medtr8g027975, Medtr8g028425, Medtr8g028550, Medtr8g028555, Medtr8g030690, Medtr8g030750, Medtr8g031010, Medtr8g031490,
Medtr8g032010, Medtr8g032230, Medtr8g032240, Medtr8g032880, Medtr8g032980, Medtr8g033220, Medtr8g036730, Medtr8g038210, Medtr8g039210, Medtr8g039950, Medtr8g040220, Medtr8g040600, Medtr8g040620, Medtr8g041600, Medtr8g044070, Medtr8g044220, Medtr8g045745, Medtr8g046440, Medtr8g052190, Medtr8g061010, Medtr8g062530, Medtr8g066780, Medtr8g066850, Medtr8g066952, Medtr8g068440,
Medtr8g068450, Medtr8g068560, Medtr8g068570, Medtr8g069250, Medtr8g069283, Medtr8g069715, Medtr8g070960, Medtr8g071150, Medtr8g071200, Medtr8g072150, Medtr8g072550, Medtr8g072610, Medtr8g072770, Medtr8g072920, Medtr8g073335, Medtr8g074320, Medtr8g074907, Medtr8g075480, Medtr8g075980, Medtr8g076340, Medtr8g076360, Medtr8g076378, Medtr8g076380, Medtr8g076410, Medtr8g076640,
Medtr8g079492, Medtr8g085790, Medtr8g085820, Medtr8g085960, Medtr8g085980, Medtr8g086170, Medtr8g087757, Medtr8g088370, Medtr8g088690, Medtr8g089342, Medtr8g089380, Medtr8g089480, Medtr8g089800, Medtr8g090140, Medtr8g090180, Medtr8g092810, Medtr8g093140, Medtr8g093570, Medtr8g095350, Medtr8g095510, Medtr8g096030, Medtr8g096050, Medtr8g096320, Medtr8g096660, Medtr8g097160,
Medtr8g097260, Medtr8g098415, Medtr8g098435, Medtr8g098525, Medtr8g098835, Medtr8g099110, Medtr8g099745, Medtr8g099920, Medtr8g100125, Medtr8g101900, Medtr8g102010, Medtr8g102800, Medtr8g102960, Medtr8g103820, Medtr8g104170, Medtr8g104560, Medtr8g105270, Medtr8g106170, Medtr8g107030, Medtr8g107370, Medtr8g432400, Medtr8g432590, Medtr8g432680, Medtr8g442330, Medtr8g446550,
Medtr8g447050, Medtr8g447060, Medtr8g447390, Medtr8g461950, Medtr8g463760, Medtr8g464150, Medtr8g464790, Medtr8g465330, Medtr8g466170, Medtr8g466180, Medtr8g467150, Medtr8g467450, Medtr8g468030, Medtr8g468380, Medtr8g468470, Medtr8g468940
